Protein modification > phosphorylation > protein tyrosine phosphatase (PTP) superfamily > PTP phosphatase (LMW)
Trochodendron aralioides, MapMan bin assignment (PLAZA 5.0)

Identifier: 18.4.24.2
Parent bin: Protein modification > phosphorylation > protein tyrosine phosphatase (PTP) superfamily

Genes assigned to this bin (1):
- TAR633G2780
